MapMan bin: Vesicle trafficking > endocytic trafficking > Retromer-mediated protein recycling > Retromer complex > component VPS35
Species: Gossypium hirsutum
Database: MapMan bin assignment (PLAZA 5.0)
Identifier: 22.4.2.1.1
Parent bin: Vesicle trafficking > endocytic trafficking > Retromer-mediated protein recycling > Retromer complex

Genes assigned to this bin (6):
Gohir.A01G110300, Gohir.A05G185100, Gohir.A11G042600, Gohir.D01G096900, Gohir.D05G187900, Gohir.D11G046100
